A KEGG organism pathway
Organism: Nakamurella sp. PAMC28650 (Prokaryotes > Bacteria > Actinomycetota > Nakamurella)
Projected from a reference pathway through KEGG orthologs, so not all of it need apply to this organism.

[Reactions]
- Malonyl-[acp] methyl ester => 3-Ketoglutaryl-[acp] methyl ester. Malonyl-[acp] methyl ester + Malonyl-[acyl-carrier protein] <=> 3-Ketoglutaryl-[acp] methyl ester + CO2 + Acyl-carrier protein (R10115, EC 2.3.1.179). Catalysed by 3-oxoacyl-[acyl-carrier-protein] synthase II: H7F38_18525.
- 3-Ketoglutaryl-[acp] methyl ester => 3-Hydroxyglutaryl-[acp] methyl ester. 3-Ketoglutaryl-[acp] methyl ester + NADPH + H+ <=> 3-Hydroxyglutaryl-[acp] methyl ester + NADP+ (R10116, EC 1.1.1.100). Catalysed by 3-oxoacyl-[acyl-carrier protein] reductase: H7F38_05200, H7F38_07995, H7F38_13190, H7F38_18810.
- Glutaryl-[acp] methyl ester => 3-Ketopimeloyl-[acp] methyl ester. Glutaryl-[acp] methyl ester + Malonyl-[acyl-carrier protein] <=> 3-Ketopimeloyl-[acp] methyl ester + CO2 + Acyl-carrier protein (R10119, EC 2.3.1.179). Catalysed by 3-oxoacyl-[acyl-carrier-protein] synthase II: H7F38_18525.
- 3-Ketopimeloyl-[acp] methyl ester => 3-Hydroxypimeloyl-[acp] methyl ester. 3-Ketopimeloyl-[acp] methyl ester + NADPH + H+ <=> 3-Hydroxypimeloyl-[acp] methyl ester + NADP+ (R10120, EC 1.1.1.100). Catalysed by 3-oxoacyl-[acyl-carrier protein] reductase: H7F38_05200, H7F38_07995, H7F38_13190, H7F38_18810.
- Biotin => Biotinyl-5'-AMP. ATP + Biotin <=> Diphosphate + Biotinyl-5'-AMP (R01074, EC 6.3.4.15). Catalysed by BirA family transcriptional regulator, biotin operon repressor / biotin---[acetyl-CoA-carboxylase] ligase: H7F38_11145.
- Biotinyl-5'-AMP => Holo-[carboxylase]. Biotinyl-5'-AMP + Apo-[carboxylase] <=> AMP + Holo-[carboxylase] (R05145, EC 6.3.4.15). Catalysed by BirA family transcriptional regulator, biotin operon repressor / biotin---[acetyl-CoA-carboxylase] ligase: H7F38_11145.
- Biotin sulfoxide => Biotin. Biotin sulfoxide + NADPH + H+ <=> Biotin + NADP+ + H2O (R10127, EC 1.-.-.-). Catalysed by biotin/methionine sulfoxide reductase: H7F38_21575.

This pathway is Biotin metabolism - Nakamurella sp. PAMC28650.
KEGG pathway naka00780
Class: Metabolism > Metabolism of cofactors and vitamins
